MapMan bin: Protein biosynthesis > ribosome biogenesis > small ribosomal subunit (SSU) > SSU proteome > component RPS25
Species: Gossypium hirsutum
Database: MapMan bin assignment (PLAZA 5.0)
Identifier: 17.1.3.1.26
Parent bin: Protein biosynthesis > ribosome biogenesis > small ribosomal subunit (SSU) > SSU proteome

Genes assigned to this bin (10):
- Gohir.A01G004400
- Gohir.A03G195900
- Gohir.A04G124800
- Gohir.A12G029901
- Gohir.A13G033400
- Gohir.D01G004400
- Gohir.D02G217000
- Gohir.D04G166900
- Gohir.D12G029200
- Gohir.D13G031300
